One subsystem of EMBL GEMs Pseudoxanthomonas suwonensis 11 1, a genome-scale metabolic model of Pseudoxanthomonas suwonensis 11 1: 69 reactions and 58 genes.
The model file names no subsystems; reactions are grouped by the subsystem or pathway that their identifiers have in BiGG, VMH, KEGG or MetaCyc, so a group may be only a fragment of its pathway.

- H2O + 2-Hydroxyhepta-2-4-dienedioate -> 2,4-Dihydroxyhept-2-enedioate in the cytosol. 2hh24dd hydratase, encoded by WP_013534661.1.
- 2,4-Dihydroxyhept-2-enedioate -> Pyruvate + Succinic semialdehyde in the cytosol. 2,4-dihydroxyhept-2-ene-1,7-dioic acid aldolase (EC 4.1.2.52), no gene assigned.
- 2-Dehydro-3-deoxy-D-galactonate 6-phosphate <-> Glyceraldehyde 3-phosphate + Pyruvate in the cytosol. 2-dehydro-3-deoxy-6-phosphogalactonate aldolase (EC 4.1.2.55), encoded by WP_013534719.1.
- Methylisocitrate <-> Pyruvate + Succinate in the cytosol. Methylisocitrate lyase (EC 4.1.3.30), encoded by WP_013535943.1.
- Propanoyl-CoA + Succinate -> Propionate (n-C3:0) + Succinyl-CoA in the cytosol. Propanoyl-CoA: succinate CoA-transferase (EC 2.8.3.1), encoded by WP_013534146.1.
- ATP + Coenzyme A + Propionate (n-C3:0) -> ADP + Phosphate + Propanoyl-CoA in the cytosol. Acetate-CoA ligase (ADP-forming) (EC 6.2.1.13), encoded by WP_013533931.1 or WP_013535962.1.
- H2O + Oxaloacetate + Propanoyl-CoA -> 2-Methylcitrate + Coenzyme A + H+ in the cytosol. 2-methylcitrate synthase (EC 2.3.3.5), encoded by WP_013535942.1.
- 2-Methylcitrate -> Cis-2-Methylaconitate + H2O in the cytosol. 2-methylcitrate dehydratase (EC 4.2.1.79), no gene assigned.
- Cis-2-Methylaconitate + H2O <-> Methylisocitrate in the cytosol. 2-methylisocitrate dehydratase (EC 4.2.1.99), encoded by WP_013534039.1 or WP_013535364.1 or WP_013535367.1.
- 5-Dehydro-D-gluconate + H+ + Nicotinamide adenine dinucleotide phosphate - reduced <-> D-Gluconate + Nicotinamide adenine dinucleotide phosphate in the cytosol. 5-dehydro-D-gluconate reductase (EC 1.1.1.69), encoded by WP_041764184.1.
- ATP + D-Gluconate -> 6-Phospho-D-gluconate + ADP + H+ in the cytosol. Gluconokinase (EC 2.7.1.12), encoded by WP_013536509.1.
- D-Ribulose 5-phosphate <-> D-Arabinose 5-phosphate in the cytosol. Arabinose-5-phosphate isomerase (EC 5.3.1.13), encoded by WP_013534750.1.
- N-acetylmuramate 6-phosphate + H2O -> N-Acetyl-D-glucosamine 6-phosphate + D-Lactate in the cytosol. N-acetylmuramate 6-phosphate hydrolase (EC 4.2.1.126), no gene assigned.
- N-Acetyl-D-glucosamine 6-phosphate + H2O -> Acetate + D-Glucosamine 6-phosphate in the cytosol. N-acetylglucosamine-6-phosphate deacetylase (EC 3.5.1.25), encoded by WP_013533903.1.
- Methanol + Nicotinamide adenine dinucleotide <-> Formaldehyde + H+ + Nicotinamide adenine dinucleotide - reduced in the cytosol. Alcohol dehydrogenase (methanol) (EC 1.1.1.244), no gene assigned.
- D-Glyceraldehyde + H+ + Nicotinamide adenine dinucleotide - reduced <-> Glycerol + Nicotinamide adenine dinucleotide in the cytosol. Alcohol dehydrogenase (glycerol) (EC 1.1.1.72), encoded by WP_013536400.1.
- Acetaldehyde + H2O + Nicotinamide adenine dinucleotide -> Acetate + 2 H+ + Nicotinamide adenine dinucleotide - reduced in the cytosol. Aldehyde dehydrogenase (acetaldehyde, NAD) (EC 1.2.1.5), encoded by WP_013534919.1 or (WP_013534919.1 and WP_013536569.1).
- D Arabinose <-> D-Ribulose in the cytosol. L-fucose isomerase (EC 5.3.1.3), encoded by WP_013534691.1.
- H2O + Cyclic diguanosine monophosphate -> H+ + 5-Phosphoguanylyl(3->5)guanosine in the cytosol. 3,5-cyclic-nucleotide phosphodiesterase, encoded by WP_013535372.1 or WP_013535535.1 or WP_013535551.1 or WP_013535769.1 or WP_013536153.1 or WP_013536402.1 or WP_041763994.1.
- Cytidine + H2O -> Cytosine + D-Ribose in the cytosol. Cytidine hydrolase (EC 3.2.2.8), encoded by WP_013534377.1.
- ATP + D-Ribose -> ADP + H+ + Alpha-D-Ribose 5-phosphate in the cytosol. Ribokinase (EC 2.7.1.15), encoded by WP_013534195.1.
- Alpha-D-Ribose 1-phosphate <-> Alpha-D-Ribose 5-phosphate in the cytosol. Phosphopentomutase (EC 5.4.2, 5.4.2.2, 5.4.2.7), encoded by WP_013536104.1.
- D-tartrate -> H2O + Oxaloacetate in the cytosol. D(-)-tartrate dehydratase (EC 4.2.1.81), encoded by WP_013536130.1.
- Glycerol 3-phosphate + Nicotinamide adenine dinucleotide phosphate <-> Dihydroxyacetone phosphate + H+ + Nicotinamide adenine dinucleotide phosphate - reduced in the cytosol. Glycerol-3-phosphate dehydrogenase (NADP) (EC 1.1.1.94), encoded by WP_013533798.1.
- Dihydroxyacetone phosphate + H2O -> Dihydroxyacetone + Phosphate in the cytosol. Alkaline phosphatase (EC 3.1.3.2), encoded by WP_013534464.1.
- D-Galactonate -> 2-Dehydro-3-deoxy-D-galactonate + H2O in the cytosol. Galactonate dehydratase (EC 4.2.1.6), encoded by WP_013534719.1 or WP_041763877.1.
- 2-Dehydro-3-deoxy-D-galactonate + ATP -> 2-Dehydro-3-deoxy-D-galactonate 6-phosphate + ADP + H+ in the cytosol. 2-dehydro-3-deoxygalactonokinase (EC 2.7.1.58), encoded by WP_013534716.1.
- Beta D-Galactose -> D-Galactose in the periplasm. Aldose-1-epimerase (EC 5.1.3.3), encoded by WP_013534561.1.
- H2O + Melibiose -> D-Galactose + D-Glucose in the cytosol. A-galactosidase (melibiose) (EC 3.2.1.22), encoded by WP_013534726.1.
- ATP + D-Galactose <-> ADP + Alpha-D-Galactose 1-phosphate + H+ in the cytosol. Galactokinase (EC 2.7.1.6), no gene assigned.
- Alpha-D-Galactose 1-phosphate + UDPglucose <-> D-Glucose 1-phosphate + UDPgalactose in the cytosol. UDPglucose--hexose-1-phosphate uridylyltransferase (EC 2.7.7.12), no gene assigned.
- D-Glucose 1-phosphate <-> D-Glucose 6-phosphate in the cytosol. Phosphoglucomutase (EC 5.4.2.5), encoded by WP_013536104.1.
- D-Glucose 6-phosphate + UDPglucose -> H+ + Alpha,alpha'-Trehalose 6-phosphate + UDP in the cytosol. Alpha,alpha-trehalose-phosphate synthase (UDP-forming) (EC 2.4.1.15), encoded by WP_013534250.1.
- H2O + Alpha,alpha'-Trehalose 6-phosphate -> Phosphate + Trehalose in the cytosol. Trehalose-phosphatase (EC 3.1.3.12), encoded by WP_013534250.1 or WP_013534252.1.
- H2O + Trehalose -> 2 D-Glucose in the cytosol. Alpha,alpha-trehalase (EC 3.2.1.28), no gene assigned.
- D-Glucose <-> D-Fructose in the cytosol. Xylose isomerase (EC 5.3.1.5), encoded by WP_013536579.1.
- ATP + D-Fructose -> ADP + D-Fructose 6-phosphate + H+ in the cytosol. Hexokinase (D-fructose:ATP) (EC 2.7.1.4), encoded by WP_013536636.1.
- D-Mannose 6-phosphate <-> D-Fructose 6-phosphate in the cytosol. Mannose-6-phosphate isomerase (EC 5.3.1.8), encoded by WP_013534186.1.
- UDPglucose <-> UDPgalactose in the cytosol. UDPglucose 4-epimerase (EC 5.1.3.2), no gene assigned.
- D-Glucuronate <-> D-Fructuronate in the cytosol. Glucuronate isomerase (D-glucuronate) (EC 5.3.1.12), encoded by WP_041764202.1.
- D-Mannonate + Nicotinamide adenine dinucleotide <-> D-Fructuronate + H+ + Nicotinamide adenine dinucleotide - reduced in the cytosol. Mannonate oxidoreductase (EC 1.1.1.57), encoded by WP_013536571.1.
- D-Galacturonate <-> D-Tagaturonate in the cytosol. Glucuronate isomerase (D-galacturonate) (EC 5.3.1.12), encoded by WP_041764202.1.
- H+ + Hydroxypyruvate + Nicotinamide adenine dinucleotide - reduced -> (R)-Glycerate + Nicotinamide adenine dinucleotide in the cytosol. Hydroxypyruvate reductase (NADH) (EC 1.1.1.81), encoded by WP_013535613.1.
- H+ + Hydroxypyruvate + Nicotinamide adenine dinucleotide phosphate - reduced -> (R)-Glycerate + Nicotinamide adenine dinucleotide phosphate in the cytosol. Hydroxypyruvate reductase (NADPH) (EC 1.1.1.81), encoded by WP_013535613.1.
- Myo-Inositol + Nicotinamide adenine dinucleotide phosphate <-> H+ + Nicotinamide adenine dinucleotide phosphate - reduced + 2-Inosose in the cytosol. Ketoinositol reductase, encoded by WP_013534291.1.
- H2O + Lactose -> D-Galactose + D-Glucose in the cytosol. B-galactosidase (EC 3.2.1.23), encoded by WP_013536219.1 or WP_013536561.1.
- H2O + Lactose -> D-Galactose + D-Glucose in the periplasm. B-galactosidase (EC 3.2.1.23), encoded by WP_013536219.1.
- H2O + L-Lactaldehyde + Nicotinamide adenine dinucleotide -> 2 H+ + L-Lactate + Nicotinamide adenine dinucleotide - reduced in the cytosol. Lactaldehyde dehydrogenase (EC 1.2.1.22), encoded by WP_013536400.1.
- H+ + L-Lactaldehyde + Nicotinamide adenine dinucleotide - reduced <-> (S)-Propane-1,2-diol + Nicotinamide adenine dinucleotide in the cytosol. Lacaldehyde reductase (S-propane-1,2-diol forming) (EC 1.1.1.77), no gene assigned.
- H2O + Maltoheptaose -> D-Glucose + Maltohexaose in the cytosol. Maltodextrin glucosidase (maltoheptaose) (EC 3.2.1.20), encoded by WP_013534726.1 or WP_013534789.1.
- H2O + Maltohexaose -> D-Glucose + Maltopentaose in the cytosol. Maltodextrin glucosidase (maltohexaose) (EC 3.2.1.20), encoded by WP_013534726.1 or WP_013534789.1.
- H2O + Maltopentaose -> D-Glucose + Maltotetraose in the cytosol. Maltodextrin glucosidase (maltopentaose) (EC 3.2.1.74), encoded by WP_013534726.1 or WP_013534789.1.
- H2O + Maltotetraose -> D-Glucose + Maltotriose in the cytosol. Maltodextrin glucosidase (maltotetraose), encoded by WP_013534726.1 or WP_013534789.1.
- H2O + Maltotriose -> D-Glucose + Maltose in the cytosol. Maltodextrin glucosidase (maltotriose) (EC 3.2.1.20), encoded by WP_013534726.1 or WP_013534789.1.
- D-Mannonate -> 2-Dehydro-3-deoxy-D-gluconate + H2O in the cytosol. D-mannonate hydrolyase (EC 4.2.1.8), no gene assigned.
- 2-Dehydro-3-deoxy-D-gluconate + ATP -> 2-Dehydro-3-deoxy-D-gluconate 6-phosphate + ADP + H+ in the cytosol. 2-dehydro-3-deoxygluconokinase (EC 2.7.1.45), encoded by WP_013533727.1.
- 2-Phosphoglycolate + H2O -> Glycolate + Phosphate in the cytosol. Phosphoglycolate phosphatase (EC 3.1.3.18), encoded by WP_013533989.1 or WP_013534888.1 or WP_013535752.1 or WP_013536204.1.
- Glycolate + Ubiquinone-8 -> Glyoxylate + Ubiquinol-8 in the cytosol. Glycolate oxidase, no gene assigned.
- D-Mannose 1-phosphate <-> D-Mannose 6-phosphate in the cytosol. Phosphomannomutase (EC 5.4.2.8), encoded by WP_013533849.1 or WP_013536104.1.
- H2O + Sucrose -> D-Fructose + D-Glucose in the cytosol. Sucrose hydrolyzing enzyme (EC 3.2.1.48), encoded by WP_013534789.1.
- H2O + Trehalose -> 2 D-Glucose in the periplasm. Alpha,alpha-trehalase (periplasm) (EC 3.2.1.28), encoded by WP_013536341.1.
- H2O + Uridine -> D-Ribose + Uracil in the cytosol. Uridine hydrolase (EC 3.2.2.3), encoded by WP_013534377.1.
- (S)-3-Methyl-2-oxopentanoate + Coenzyme A + Ferredoxin (oxidized form 4:2) <-> CO2 + H+ + 2-Methylbutanoyl-CoA + Ferredoxin (reduced form 4:2) in the cytosol. 3-methyl-2-oxopentanoate dehydrogenase (ferredoxin), no gene assigned.
- D-Xylose <-> D-Xylulose in the cytosol. Xylose isomerase (EC 5.3.1.5), encoded by WP_013536579.1.
- ATP + D-Xylulose -> ADP + H+ + D-Xylulose 5-phosphate in the cytosol. Xylulokinase (EC 2.7.1.17), encoded by WP_013536580.1.
- Gamma-glutamyl-gamma-butyraldehyde + H2O + Nicotinamide adenine dinucleotide phosphate <-> Gamma-glutamyl-gamma aminobutyric acid + 2 H+ + Nicotinamide adenine dinucleotide phosphate - reduced in the cytosol. Gamma-glutamyl-gamma aminobutyric acid dehydrogenase (EC 1.2.1.-), no gene assigned.
- Gamma-glutamyl-gamma aminobutyric acid + H2O -> 4-Aminobutanoate + L-Glutamate in the cytosol. Gamma-glutamyl-gamma-aminobutyric acid hydrolase (EC 3.5.1.94), encoded by WP_013535740.1.
- ATP + L-Glutamate + Putrescine -> ADP + Gamma-glutamyl-putrescine + H+ + Phosphate in the cytosol. Gamma glutamyl putrescine synthase (EC 6.3.1.11), encoded by WP_013535741.1.
- Gamma-glutamyl-putrescine + H2O + O2 -> Gamma-glutamyl-gamma-butyraldehyde + Hydrogen peroxide + Ammonium in the cytosol. Gamma glutamyl putrescine oxidase, encoded by WP_013535742.1.

Subsystem: Alternate Carbon Metabolism